Pentose phosphate pathway in Sinorhizobium meliloti 1021

Class: Carbohydrate degradation. Proteins placed by automatic annotation (unreviewed entries).

Sub-pathway: D-ribulose 5-phosphate from D-glucose 6-phosphate (oxidative stage)
Step 3 of 3: phosphogluconate dehydrogenase (NADP(+)-dependent, decarboxylating) (EC 1.1.1.44). Genes: gnd (SMc04262, Q92P61)
  6-phospho-D-gluconate + NADP(+) = D-ribulose 5-phosphate + CO2 + NADPH [RHEA:10116]
